EMBL GEMs Mycobacterium szulgai DSM 44166: Sulfur metabolism
Organism: Mycobacterium szulgai DSM 44166
4 reactions and 4 genes.
The model file names no subsystems; reactions are grouped by the subsystem or pathway that their identifiers have in BiGG, VMH, KEGG or MetaCyc, so a group may be only a fragment of its pathway.

reaction | equation | compartment | EC | gene rule | PMID
FDMOtau: FMNH2 dependent monooxygenase | Reduced FMN + O2 + Taurine → Aminoacetaldehyde + FMN + H+ + H2O + Sulfite | cytosol | - | WP_085668578.1 | -
ALDD31: Aminoacetaldehyde oxidation | Aminoacetaldehyde + H2O + NAD+ → Glycine + 2 H+ + NADH | cytosol | - | WP_083113144.1 | -
MSHAMID | H2O + Bimane conjugated mycothiol (mtb) → 1D-myo-inositol 2-deoxy-D-glucopyranoside + Acetyl-cystine-bimane | cytosol | - | WP_085670514.1 | -
MSHS: Mycothiol synthase | Acetyl-CoA + Cys-1D-myo-inositol 2-deoxy-D-glucopyranoside → CoA + Mycothiol (reduced) | cytosol | - | WP_085668680.1 | -

Genes: WP_083113144.1, WP_085668578.1, WP_085670514.1, WP_085668680.1